EMBL GEMs Salimicrobium jeotgali MJ3: Alternate Carbon Metabolism
Organism: Salimicrobium jeotgali MJ3
67 reactions and 59 genes.
The model file names no subsystems; reactions are grouped by the subsystem or pathway that their identifiers have in BiGG, VMH, KEGG or MetaCyc, so a group may be only a fragment of its pathway.

1. 2-dehydro-D-gluconate reductase (NADH) (2DGLCNRx)
   H+ + NADH + 2-Dehydro-D-gluconate -> D-Gluconate + NAD+  (cytosol)
   Genes: WP_008587273.1

2. 5-dehydro-D-gluconate reductase (5DGLCNR), EC 1.1.1.69
   5-Dehydro-D-gluconate + H+ + NADPH <-> D-Gluconate + NADP+  (cytosol)
   Genes: WP_008588377.1

3. Gluconokinase (GNK), EC 2.7.1.12
   ATP + D-Gluconate -> 6-Phospho-D-gluconate + ADP + H+  (cytosol)
   Genes: WP_008589509.1

4. 2-dehydro-D-gluconate reductase (NADPH) (2DGLCNRy), EC 1.1.1.215
   H+ + NADPH + 2-Dehydro-D-gluconate -> D-Gluconate + NADP+  (cytosol)
   Genes: WP_008587273.1

5. N-Acetylneuraminate lyase (ACNML), EC 4.1.3.3
   N-Acetylneuraminate -> N-Acetyl-D-mannosamine + Pyruvate  (cytosol)
   Genes: WP_008590781.1

6. N-acetyl-D-mannosamine kinase (AMANK), EC 2.7.1.60
   N-Acetyl-D-mannosamine + ATP -> N-Acetyl-D-mannosamine 6-phosphate + ADP + H+  (cytosol)
   Genes: WP_008587079.1

7. N-acetylmannosamine 6-phosphate epimerase (AMANAPEr), EC 5.1.3.9
   N-Acetyl-D-mannosamine 6-phosphate <-> N-Acetyl-D-glucosamine 6-phosphate  (cytosol)
   Genes: WP_008590779.1

8. N-acetylglucosamine-6-phosphate deacetylase (AGDC), EC 3.5.1.25
   N-Acetyl-D-glucosamine 6-phosphate + H2O -> Acetate + D-Glucosamine 6-phosphate  (cytosol)
   Genes: WP_008591495.1

9. Glucosamine-6-phosphate deaminase (G6PDA), EC 3.5.99.6
   D-Glucosamine 6-phosphate + H2O -> D-Fructose 6-phosphate + Ammonium  (cytosol)
   Genes: WP_008591496.1

10. D-fructose 6-phosphate phosphatase (F6PP)
   D-Fructose 6-phosphate + H2O -> D-Fructose + Phosphate  (cytosol)
   Genes: WP_008589227.1

11. Hexokinase (D-fructose:ATP) (HEX7), EC 2.7.1.4
   ATP + D-Fructose -> ADP + D-Fructose 6-phosphate + H+  (cytosol)
   Genes: WP_008586941.1

12. Mannitol-1-phosphate 5-dehydrogenase (M1PD), EC 1.1.1.17
   D-Mannitol 1-phosphate + NAD+ <-> D-Fructose 6-phosphate + H+ + NADH  (cytosol)
   Genes: WP_082409489.1

13. Mannose-6-phosphate isomerase (MAN6PI), EC 5.3.1.8
   D-Mannose 6-phosphate <-> D-Fructose 6-phosphate  (cytosol)
   Genes: WP_008586978.1

14. Methylisocitrate lyase (MCITL2), EC 4.1.3.30
   Methylisocitrate <-> Pyruvate + Succinate  (cytosol)
   Genes: WP_008587240.1

15. 3-oxoacid CoA-transferase (Succinyl-CoA: 3-methylbutanoate) (OCOAT2r)
   Succinyl-CoA + 3-Methylbutanoic acid <-> Succinate + Isovaleryl-CoA  (cytosol)

16. 4-methyl-2-oxopentaoate dehydrogenase (ferredoxin) (VOR1b)
   4-Methyl-2-oxopentanoate + CoA + Ferredoxin (oxidized form 4:2) <-> CO2 + H+ + Isovaleryl-CoA + Ferredoxin (reduced form 4:2)  (cytosol)

17. Propanoyl-CoA: succinate CoA-transferase (PPCSCT), EC 2.8.3.1
   Propanoyl-CoA + Succinate -> Propionate (n-C3:0) + Succinyl-CoA  (cytosol)
   Genes: WP_040609312.1

18. Acetate-CoA ligase (ADP-forming) (ACCOAL), EC 6.2.1.13
   ATP + CoA + Propionate (n-C3:0) -> ADP + Phosphate + Propanoyl-CoA  (cytosol)
   Genes: WP_008592402.1

19. 2-methylcitrate synthase (MCITS), EC 2.3.3.5
   H2O + Oxaloacetate + Propanoyl-CoA -> 2-Methylcitrate + CoA + H+  (cytosol)
   Genes: WP_008587244.1

20. 2-methylcitrate dehydratase (MCITD), EC 4.2.1.79
   2-Methylcitrate -> Cis-2-Methylaconitate + H2O  (cytosol)
   Genes: WP_008587242.1

21. 2-methylisocitrate dehydratase (MICITDr), EC 4.2.1.99
   Cis-2-Methylaconitate + H2O <-> Methylisocitrate  (cytosol)
   Genes: WP_008589318.1

22. Phosphate acetyltransferase (PTA2), EC 2.3.1.8
   Phosphate + Propanoyl-CoA -> CoA + Propanoyl phosphate  (cytosol)
   Genes: WP_008591534.1

23. Propionate kinase (PPAKr), EC 2.7.2.15
   ADP + Propanoyl phosphate <-> ATP + Propionate (n-C3:0)  (cytosol)
   Genes: WP_008591462.1

24. Methylmalonyl-CoA mutase (MMM2), EC 5.4.99.2
   Succinyl-CoA -> (R)-Methylmalonyl-CoA  (cytosol)
   Genes: WP_008591268.1 and WP_008591271.1

25. Methylmalonyl-CoA epimerase (MME), EC 5.1.99.1
   (R)-Methylmalonyl-CoA <-> (S)-Methylmalonyl-CoA  (cytosol)
   Genes: WP_008588163.1 or WP_008591271.1

26. Methylmalonyl-CoA decarboxylase (MMCD), EC 4.1.1.9
   H+ + (S)-Methylmalonyl-CoA -> CO2 + Propanoyl-CoA  (cytosol)

27. Alcohol dehydrogenase (glycerol) (ALCD19), EC 1.1.1.72
   D-Glyceraldehyde + H+ + NADH <-> Glycerol + NAD+  (cytosol)
   Genes: WP_008586904.1

28. Glycerol kinase (GLYK), EC 2.7.1.30
   ATP + Glycerol -> ADP + Glycerol 3-phosphate + H+  (cytosol)
   Genes: WP_008589161.1

29. Glycerol-3-phosphatase (G3PT), EC 3.1.3.21
   Glycerol 3-phosphate + H2O -> Glycerol + Phosphate  (cytosol)
   Genes: WP_008589227.1

30. Alcohol dehydrogenase (butanol) (ALCD4), EC 1.1.1, 1.1.1.-
   NAD+ + Butanol <-> Butanal + H+ + NADH  (cytosol)
   Genes: WP_008586904.1

31. Aldehyde dehydrogenase (butanal, NAD) (ALDD4)
   Butanal + H2O + NAD+ -> Butyrate (n-C4:0) + 2 H+ + NADH  (cytosol)
   Genes: WP_008589596.1 or WP_008591006.1

32. Aldehyde dehydrogenase (propanal, NADP) (ALDD3y)
   H2O + NADP+ + Propanal -> 2 H+ + NADPH + Propionate (n-C3:0)  (cytosol)
   Genes: WP_008589261.1

33. Allantoate amidohydrolase (ALLTAMH), EC 3.5.3.9
   Allantoate + 2 H+ + 2 H2O -> CO2 + 2 Ammonium + (-)-Ureidoglycolate  (cytosol)
   Genes: WP_008589455.1

34. L-fucose isomerase (ARABDI), EC 5.3.1.3
   D Arabinose <-> D-Ribulose  (cytosol)
   Genes: WP_008587764.1

35. Arginine deiminase (ARGDr), EC 3.5.3.6
   L-Arginine + H2O -> L-Citrulline + Ammonium  (cytosol)
   Genes: WP_008591158.1

36. 3,5-cyclic-nucleotide phosphodiesterase (CDGUNPD)
   H2O + Cyclic diguanosine monophosphate -> H+ + 5-Phosphoguanylyl(3->5)guanosine  (cytosol)
   Genes: WP_008586843.1 or WP_008586847.1 or WP_008589375.1 or WP_008590028.1 or WP_008590276.1 or WP_008590429.1 or WP_008592052.1 or WP_082409504.1

37. Cytidine hydrolase (CYTDH), EC 3.2.2.8
   Cytidine + H2O -> Cytosine + D-Ribose  (cytosol)
   Genes: WP_008592094.1

38. Ribokinase (RBK), EC 2.7.1.15
   ATP + D-Ribose -> ADP + H+ + Alpha-D-Ribose 5-phosphate  (cytosol)
   Genes: WP_008592092.1 or WP_082409515.1

39. Phosphopentomutase (PPM), EC 5.4.2, 5.4.2.2, 5.4.2.7
   Alpha-D-Ribose 1-phosphate <-> Alpha-D-Ribose 5-phosphate  (cytosol)
   Genes: WP_008591300.1

40. Ribose 5-phosphate phosphatase (R5PP)
   H2O + Alpha-D-Ribose 5-phosphate -> Phosphate + D-Ribose  (cytosol)
   Genes: WP_008589227.1

41. Deoxyribokinase (DRBK), EC 2.7.1.15
   ATP + Deoxyribose -> 2-Deoxy-D-ribose 5-phosphate + ADP + H+  (cytosol)
   Genes: WP_008592092.1

42. Deoxyribose-phosphate aldolase (DRPA), EC 4.1.2.4
   2-Deoxy-D-ribose 5-phosphate -> Acetaldehyde + Glyceraldehyde 3-phosphate  (cytosol)
   Genes: WP_008588773.1

43. Aldehyde dehydrogenase (acetaldehyde, NAD) (ALDD2x), EC 1.2.1.5
   Acetaldehyde + H2O + NAD+ -> Acetate + 2 H+ + NADH  (cytosol)
   Genes: WP_008589261.1 or WP_008589596.1 or WP_008591006.1 or WP_008592105.1

44. Aldehyde dehydrogenase (acetaldehyde, NADP) (ALDD2y), EC 1.2.1.5
   Acetaldehyde + H2O + NADP+ -> Acetate + 2 H+ + NADPH  (cytosol)
   Genes: WP_008589261.1

45. Tagatose-bisphosphate aldolase (TGBPA), EC 4.1.2.40
   D-Tagatose 1,6-biphosphate <-> Dihydroxyacetone phosphate + Glyceraldehyde 3-phosphate  (cytosol)

46. Alkaline phosphatase (ALKP), EC 3.1.3.2
   Dihydroxyacetone phosphate + H2O -> Dihydroxyacetone + Phosphate  (cytosol)
   Genes: WP_008592102.1

47. Phosphopentomutase 2 (deoxyribose) (PPM2), EC 5.4.2.7
   2-Deoxy-D-ribose 1-phosphate <-> 2-Deoxy-D-ribose 5-phosphate  (cytosol)
   Genes: WP_008591300.1

48. Beta-fructofuranosidase (FFSD), EC 3.2.1.26
   H2O + Sucrose 6-phosphate -> D-Fructose + D-Glucose 6-phosphate  (cytosol)
   Genes: WP_008586939.1

49. Phosphoglucomutase (PGMT), EC 5.4.2.5
   D-Glucose 1-phosphate <-> D-Glucose 6-phosphate  (cytosol)
   Genes: WP_008591113.1

50. Formyl-CoA Transferase (FORCT), EC 2.8.3.16
   Formyl-CoA + Oxalate <-> Formate + Oxalyl-CoA  (cytosol)
   Genes: WP_008588163.1

51. Fructose-1-phosphate kinase (FRUK), EC 2.7.1.56
   ATP + D-Fructose 1-phosphate -> ADP + D-Fructose 1,6-bisphosphate + H+  (cytosol)
   Genes: WP_008587154.1 or WP_008589932.1

52. A-galactosidase (melibiose) (GALS3), EC 3.2.1.22
   H2O + Melibiose -> D-Galactose + D-Glucose  (cytosol)

53. Galactokinase (GALKr), EC 2.7.1.6
   ATP + D-Galactose <-> ADP + Alpha-D-Galactose 1-phosphate + H+  (cytosol)
   Genes: WP_008590402.1

54. UDPglucose--hexose-1-phosphate uridylyltransferase (UGLT), EC 2.7.7.12
   Alpha-D-Galactose 1-phosphate + UDPglucose <-> D-Glucose 1-phosphate + UDPgalactose  (cytosol)

55. UDPglucose 4-epimerase (UDPG4E), EC 5.1.3.2
   UDPglucose <-> UDPgalactose  (cytosol)
   Genes: WP_008590687.1 or WP_008592368.1

56. Galactitol-1-phosphate dehydrogenase (GLTPD), EC 1.1.1.251, 1.1.1.
   Galactitol 1-phosphate + NAD+ <-> H+ + NADH + D-Tagatose 6-phosphate  (cytosol)

57. Phosphofructokinase (PFK_2), EC 2.7.1.56
   ATP + D-Tagatose 6-phosphate -> ADP + H+ + D-Tagatose 1,6-biphosphate  (cytosol)
   Genes: WP_008589932.1 or WP_008591432.1

58. Hydroxypyruvate reductase (NADH) (HPYRRx), EC 1.1.1.81
   H+ + Hydroxypyruvate + NADH -> (R)-Glycerate + NAD+  (cytosol)
   Genes: WP_008587273.1

59. Hydroxypyruvate reductase (NADPH) (HPYRRy), EC 1.1.1.81
   H+ + Hydroxypyruvate + NADPH -> (R)-Glycerate + NADP+  (cytosol)
   Genes: WP_008587273.1

60. Ketoinositol reductase (INOSR)
   Myo-Inositol + NADP+ <-> H+ + NADPH + 2-Inosose  (cytosol)
   Genes: WP_008589234.1

61. Lactaldehyde dehydrogenase (LCADi), EC 1.2.1.22
   H2O + L-Lactaldehyde + NAD+ -> 2 H+ + L-Lactate + NADH  (cytosol)
   Genes: WP_008588318.1 or WP_008589261.1 or WP_008589596.1 or WP_008591006.1

62. Lacaldehyde reductase (S-propane-1,2-diol forming) (LCARS), EC 1.1.1.77
   H+ + L-Lactaldehyde + NADH <-> (S)-Propane-1,2-diol + NAD+  (cytosol)

63. Phosphomannomutase (PMANM), EC 5.4.2.8
   D-Mannose 1-phosphate <-> D-Mannose 6-phosphate  (cytosol)
   Genes: WP_008586980.1

64. Mannose 6-phosphate phosphatase (MN6PP)
   H2O + D-Mannose 6-phosphate -> D-Mannose + Phosphate  (cytosol)
   Genes: WP_008587268.1 or WP_008589227.1

65. Hexokinase (D-mannose:ATP) (HEX4), EC 2.7.1.7
   ATP + D-Mannose -> ADP + H+ + D-Mannose 6-phosphate  (cytosol)

66. Trehalose-6-phosphate hydrolase (TRE6PH), EC 3.2.1.93
   H2O + Alpha,alpha'-Trehalose 6-phosphate -> D-Glucose 6-phosphate + D-Glucose  (cytosol)
   Genes: WP_008589312.1

67. Uridine hydrolase (URIH), EC 3.2.2.3
   H2O + Uridine -> D-Ribose + Uracil  (cytosol)
   Genes: WP_008592094.1

Genes: WP_008587273.1, WP_008588377.1, WP_008592402.1, WP_008590781.1, WP_008591495.1, WP_008586904.1, WP_008589261.1, WP_008589596.1, WP_008591006.1, WP_008592105.1, WP_008592102.1, WP_008589455.1, WP_008590779.1, WP_008587079.1, WP_008587764.1, WP_008591158.1, WP_008586843.1, WP_008586847.1, WP_008589375.1, WP_008590028.1, WP_008590276.1, WP_008590429.1, WP_008592052.1, WP_082409504.1, WP_008592094.1, WP_008592092.1, WP_008588773.1, WP_008589227.1, WP_008586939.1, WP_008588163.1, WP_008587154.1, WP_008589932.1, WP_008591496.1, WP_008590402.1, WP_008589161.1, WP_008589509.1, WP_008586941.1, WP_008589234.1, WP_008588318.1, WP_082409489.1, WP_008586978.1, WP_008587242.1, WP_008587240.1, WP_008587244.1, WP_008589318.1, WP_008591271.1, WP_008591268.1, WP_008587268.1, WP_008591432.1, WP_008591113.1, WP_008586980.1, WP_008591462.1, WP_040609312.1, WP_008591300.1, WP_008591534.1, WP_082409515.1, WP_008589312.1, WP_008590687.1, WP_008592368.1